Gut microbiome atlas model msp_1711: Transport
Organism: unclassified Roseburia (metagenomic species pangenome msp_1711)
152 reactions.
The model file names no subsystems; reactions are grouped by the subsystem or pathway that their identifiers have in BiGG, VMH, KEGG or MetaCyc, so a group may be only a fragment of its pathway.

1. t_Cl
   Cl- [boundary] ⇌ Cl- [cytosol]

2. t_Sulfate
   Sulfate [boundary] ⇌ Sulfate [cytosol]

3. t_Cu2+
   Cu2+ [boundary] ⇌ Cu2+ [cytosol]

4. t_Mg
   Mg [boundary] ⇌ Mg [cytosol]

5. t_Ca2+
   Ca2+ [boundary] ⇌ Ca2+ [cytosol]

6. t_NH3
   NH3 [boundary] ⇌ NH3 [cytosol]

7. t_H2O
   H2O [boundary] ⇌ H2O [cytosol]

8. t_Biomass
   Biomass [boundary] ⇌ Biomass [cytosol]

9. t_Butyrate
   Butyrate [boundary] ⇌ Butyrate [cytosol]

10. t_D-Lactate
   D-Lactate [boundary] ⇌ D-Lactate [cytosol]

11. t_Ethanol
   Ethanol [boundary] ⇌ Ethanol [cytosol]

12. t_Formate
   Formate [boundary] ⇌ Formate [cytosol]

13. t_H2
   H2 [boundary] ⇌ H2 [cytosol]

14. t_L-Lactate
   L-Lactate [boundary] ⇌ L-Lactate [cytosol]

15. t_Nitrite
   Nitrite [boundary] ⇌ Nitrite [cytosol]

16. t_Phosphate
   Phosphate [boundary] ⇌ Phosphate [cytosol]

17. t_Propionate
   Propionate [boundary] ⇌ Propionate [cytosol]

18. t_O2
   O2 [boundary] ⇌ O2 [cytosol]

19. t_D-Glucose
   D-Glucose [boundary] ⇌ D-Glucose [cytosol]

20. t_CO2
   CO2 [boundary] ⇌ CO2 [cytosol]

21. t_Acetate
   Acetate [boundary] ⇌ Acetate [cytosol]

22. t_Succinate
   Succinate [boundary] ⇌ Succinate [cytosol]

23. t_(S,S)-2,3-Butanediol
   (S,S)-2,3-Butanediol [boundary] ⇌ (S,S)-2,3-Butanediol [cytosol]

24. t_H2S
   H2S [boundary] ⇌ H2S [cytosol]

25. t_Fe2
   Fe2+ [boundary] ⇌ Fe2+ [cytosol]

26. t_fe3
   fe3 [boundary] ⇌ fe3 [cytosol]

27. t_Acetaldehyde
   Acetaldehyde [boundary] ⇌ Acetaldehyde [cytosol]

28. t_Adenosine
   Adenosine [boundary] ⇌ Adenosine [cytosol]

29. t_AMP
   AMP [boundary] ⇌ AMP [cytosol]

30. t_Amylotriose
   Amylotriose [boundary] ⇌ Amylotriose [cytosol]

31. t_BIOT
   BIOT [boundary] ⇌ BIOT [cytosol]

32. t_Choline
   Choline [boundary] ⇌ Choline [cytosol]

33. t_Cytidine
   Cytidine [boundary] ⇌ Cytidine [cytosol]

34. t_Cytosine
   Cytosine [boundary] ⇌ Cytosine [cytosol]

35. t_DAlanine
   D-Alanine [boundary] ⇌ D-Alanine [cytosol]

36. t_Deoxyadenosine
   Deoxyadenosine [boundary] ⇌ Deoxyadenosine [cytosol]

37. t_Deoxyguanosine
   Deoxyguanosine [boundary] ⇌ Deoxyguanosine [cytosol]

38. t_Deoxyinosine
   Deoxyinosine [boundary] ⇌ Deoxyinosine [cytosol]

39. t_Deoxyuridine
   Deoxyuridine [boundary] ⇌ Deoxyuridine [cytosol]

40. t_DRibose
   D-Ribose [boundary] ⇌ D-Ribose [cytosol]

41. t_DSerine
   D-Serine [boundary] ⇌ D-Serine [cytosol]

42. t_Glycerol
   Glycerol [boundary] ⇌ Glycerol [cytosol]

43. t_GSH
   GSH [boundary] ⇌ GSH [cytosol]

44. t_Guanine
   Guanine [boundary] ⇌ Guanine [cytosol]

45. t_H2S2O3
   H2S2O3 [boundary] ⇌ H2S2O3 [cytosol]

46. t_Heme
   Heme [boundary] ⇌ Heme [cytosol]

47. t_Homocysteine
   Homocysteine [boundary] ⇌ Homocysteine [cytosol]

48. t_HYXN
   HYXN [boundary] ⇌ HYXN [cytosol]

49. t_Inosine
   Inosine [boundary] ⇌ Inosine [cytosol]

50. t_LACT
   LACT [boundary] ⇌ LACT [cytosol]

51. t_LAlanine
   L-Alanine [boundary] ⇌ L-Alanine [cytosol]

52. t_LArabinose
   L-Arabinose [boundary] ⇌ L-Arabinose [cytosol]

53. t_LArginine
   L-Arginine [boundary] ⇌ L-Arginine [cytosol]

54. t_LAsparagine
   L-Asparagine [boundary] ⇌ L-Asparagine [cytosol]

55. t_LAspartate
   L-Aspartate [boundary] ⇌ L-Aspartate [cytosol]

56. t_LCysteine
   L-Cysteine [boundary] ⇌ L-Cysteine [cytosol]

57. t_LGlutamate
   L-Glutamate [boundary] ⇌ L-Glutamate [cytosol]

58. t_LGlutamine
   L-Glutamine [boundary] ⇌ L-Glutamine [cytosol]

59. t_LHistidine
   L-Histidine [boundary] ⇌ L-Histidine [cytosol]

60. t_LInositol
   L-Inositol [boundary] ⇌ L-Inositol [cytosol]

61. t_LIsoleucine
   L-Isoleucine [boundary] ⇌ L-Isoleucine [cytosol]

62. t_LLeucine
   L-Leucine [boundary] ⇌ L-Leucine [cytosol]

63. t_LLysine
   L-Lysine [boundary] ⇌ L-Lysine [cytosol]

64. t_LMethionine
   L-Methionine [boundary] ⇌ L-Methionine [cytosol]

65. t_LPhenylalanine
   L-Phenylalanine [boundary] ⇌ L-Phenylalanine [cytosol]

66. t_LThreonine
   L-Threonine [boundary] ⇌ L-Threonine [cytosol]

67. t_LTryptophan
   L-Tryptophan [boundary] ⇌ L-Tryptophan [cytosol]

68. t_LTyrosine
   L-Tyrosine [boundary] ⇌ L-Tyrosine [cytosol]

69. t_LValine
   L-Valine [boundary] ⇌ L-Valine [cytosol]

70. t_Maltose
   Maltose [boundary] ⇌ Maltose [cytosol]

71. t_Niacin
   Niacin [boundary] ⇌ Niacin [cytosol]

72. t_Ornithine
   Ornithine [boundary] ⇌ Ornithine [cytosol]

73. t_PPi
   PPi [boundary] ⇌ PPi [cytosol]

74. t_Pyridoxol
   Pyridoxol [boundary] ⇌ Pyridoxol [cytosol]

75. t_XAN
   XAN [boundary] ⇌ XAN [cytosol]

76. t_1,3Propanediol
   1,3-Propanediol [boundary] ⇌ 1,3-Propanediol [cytosol]

77. t_5Deoxyadenosine
   5'-Deoxyadenosine [boundary] ⇌ 5'-Deoxyadenosine [cytosol]

78. t_Acetoacetate
   Acetoacetate [boundary] ⇌ Acetoacetate [cytosol]

79. t_BET
   BET [boundary] ⇌ BET [cytosol]

80. t_Calomide
   Calomide [boundary] ⇌ Calomide [cytosol]

81. t_Citrate
   Citrate [boundary] ⇌ Citrate [cytosol]

82. t_CysGly
   Cys-Gly [boundary] ⇌ Cys-Gly [cytosol]

83. t_Glycine
   Glycine [boundary] ⇌ Glycine [cytosol]

84. t_Glycolaldehyde
   Glycolaldehyde [boundary] ⇌ Glycolaldehyde [cytosol]

85. t_LProline
   L-Proline [boundary] ⇌ L-Proline [cytosol]

86. t_Maltohexaose
   Maltohexaose [boundary] ⇌ Maltohexaose [cytosol]

87. t_Methanol
   Methanol [boundary] ⇌ Methanol [cytosol]

88. t_NAcetylDglucosamine
   N-Acetyl-D-glucosamine [boundary] ⇌ N-Acetyl-D-glucosamine [cytosol]

89. t_PM
   PM [boundary] ⇌ PM [cytosol]

90. t_Putrescine
   Putrescine [boundary] ⇌ Putrescine [cytosol]

91. t_Pyridoxal
   Pyridoxal [boundary] ⇌ Pyridoxal [cytosol]

92. t_Riboflavin
   Riboflavin [boundary] ⇌ Riboflavin [cytosol]

93. t_Sorbitol
   Sorbitol [boundary] ⇌ Sorbitol [cytosol]

94. t_Spermidine
   Spermidine [boundary] ⇌ Spermidine [cytosol]

95. t_Sucrose
   Sucrose [boundary] ⇌ Sucrose [cytosol]

96. t_Taurine
   Taurine [boundary] ⇌ Taurine [cytosol]

97. t_Thiamin
   Thiamin [boundary] ⇌ Thiamin [cytosol]

98. t_Thyminose
   Thyminose [boundary] ⇌ Thyminose [cytosol]

99. t_Uracil
   Uracil [boundary] ⇌ Uracil [cytosol]

100. t_Uridine
   Uridine [boundary] ⇌ Uridine [cytosol]

101. t_Mn2+
   Mn2+ [boundary] ⇌ Mn2+ [cytosol]

102. t_Formaldehyde
   Formaldehyde [boundary] ⇌ Formaldehyde [cytosol]

103. t_Fumarate
   Fumarate [boundary] ⇌ Fumarate [cytosol]

104. t_Oxidized glutathione
   Oxidized glutathione [boundary] ⇌ Oxidized glutathione [cytosol]

105. t_Adenine
   Adenine [boundary] ⇌ Adenine [cytosol]

106. t_Nicotinamide
   Nicotinamide [boundary] ⇌ Nicotinamide [cytosol]

107. t_Co2+
   Co2+ [boundary] ⇌ Co2+ [cytosol]

108. t_D-Glutamate
   D-Glutamate [boundary] ⇌ D-Glutamate [cytosol]

109. t_Chorismate
   Chorismate [boundary] ⇌ Chorismate [cytosol]

110. t_Folate
   Folate [boundary] ⇌ Folate [cytosol]

111. t_N-Acetyl-D-mannosamine
   N-Acetyl-D-mannosamine [boundary] ⇌ N-Acetyl-D-mannosamine [cytosol]

112. t_Siroheme
   Siroheme [boundary] ⇌ Siroheme [cytosol]

113. t_Selenate
   Selenate [boundary] ⇌ Selenate [cytosol]

114. t_Menaquinone 7
   Menaquinone 7 [boundary] ⇌ Menaquinone 7 [cytosol]

115. NADH dehydrogenase (menaquinone-7 & 4 protons), EC 1.6.5.3
   NADH [cytosol] + 5 H+ [cytosol] + Menaquinone 7 [cytosol] → NAD [cytosol] + mql7 [cytosol] + 4 H+ [extracellularC]

116. NADH dehydrogenase (Menaquinone 7 & 2 protons)
   NADH [cytosol] + 3 H+ [cytosol] + Menaquinone 7 [cytosol] → NAD [cytosol] + mql7 [cytosol] + 2 H+ [extracellularC]

117. t_2-Demethylmenaquinone 8
   2-Demethylmenaquinone 8 [boundary] ⇌ 2-Demethylmenaquinone 8 [cytosol]

118. NADH dehydrogenase (demethylmenaquinone-8 & 3 protons) (periplasm), EC 1.6.5.3
   NADH [cytosol] + 2-Demethylmenaquinone 8 [cytosol] + H+ [extracellularC] → NAD [cytosol] + 2-Demethylmenaquinol 8 [cytosol]

119. NADH dehydrogenase (demethylmenaquinone-8 & 2.8 protons), EC 1.6.5.3
   NADH [cytosol] + 3.8 H+ [cytosol] + 2-Demethylmenaquinone 8 [cytosol] → NAD [cytosol] + 2-Demethylmenaquinol 8 [cytosol] + 2.8 H+ [extracellularC]

120. t_Menaquinone 8
   Menaquinone 8 [boundary] ⇌ Menaquinone 8 [cytosol]

121. NADH dehydrogenase (menaquinone-8 & 3 protons) (periplasm), EC 1.6.5.3
   NADH [cytosol] + 4 H+ [cytosol] + Menaquinone 8 [cytosol] → NAD [cytosol] + Menaquinol 8 [cytosol] + 3 H+ [extracellularC]

122. NADH dehydrogenase (menaquinone-8 & 2 protons), EC 1.6.5.3
   NADH [cytosol] + 3 H+ [cytosol] + Menaquinone 8 [cytosol] → NAD [cytosol] + Menaquinol 8 [cytosol] + 2 H+ [extracellularC]

123. t_Ubiquinone-8
   Ubiquinone-8 [boundary] ⇌ Ubiquinone-8 [cytosol]

124. t_2-Oxobutyrate
   2-Oxobutyrate [boundary] ⇌ 2-Oxobutyrate [cytosol]

125. t_Glycerol-3-phosphate
   Glycerol-3-phosphate [boundary] ⇌ Glycerol-3-phosphate [cytosol]

126. t_H+
   H+ [boundary] ⇌ H+ [cytosol]

127. t_indol
   indol [boundary] ⇌ indol [cytosol]

128. t_Nicotinamide ribonucleotide
   Nicotinamide ribonucleotide [boundary] ⇌ Nicotinamide ribonucleotide [cytosol]

129. t_PAN
   PAN [boundary] ⇌ PAN [cytosol]

130. t_Pyridoxal phosphate
   Pyridoxal phosphate [boundary] ⇌ Pyridoxal phosphate [cytosol]

131. t_Zn2+
   Zn2+ [boundary] ⇌ Zn2+ [cytosol]

132. t_meso-2,6-Diaminopimelate
   meso-2,6-Diaminopimelate [boundary] ⇌ meso-2,6-Diaminopimelate [cytosol]

133. t_L-Serine
   L-Serine [boundary] ⇌ L-Serine [cytosol]

134. t_D-Fructose
   D-Fructose [boundary] ⇌ D-Fructose [cytosol]

135. t_D-Mannose
   D-Mannose [boundary] ⇌ D-Mannose [cytosol]

136. t_D-Mannitol
   D-Mannitol [boundary] ⇌ D-Mannitol [cytosol]

137. t_beta D-Galactose
   beta D-Galactose [boundary] ⇌ beta D-Galactose [cytosol]

138. t_Arabinan
   Arabinan [boundary] ⇌ Arabinan [cytosol]

139. t_Starch
   Starch [boundary] ⇌ Starch [cytosol]

140. t_octanoate
   octanoate [boundary] ⇌ octanoate [cytosol]

141. t_Melibiose
   Melibiose [boundary] ⇌ Melibiose [cytosol]

142. t_Amylose
   Amylose [boundary] ⇌ Amylose [cytosol]

143. t_Raffinose_Melitose
   Melitose [boundary] ⇌ Melitose [cytosol]

144. t_Isovaleric_acid
   Isovaleric acid [boundary] ⇌ Isovaleric acid [cytosol]

145. t_H2O2
   H2O2 [boundary] ⇌ H2O2 [cytosol]

146. NADH dehydrogenase (ubiquinone-8 & 3 protons) (periplasm), EC 1.6.5.3
   NADH [cytosol] + 4 H+ [cytosol] + Ubiquinone-8 [cytosol] → NAD [cytosol] + Ubiquinol-8 [cytosol] + 3 H+ [extracellularC]

147. NADH:ubiquinone oxidoreductase, EC 1.6.5.3, 1.6.99.3
   QH2 [cytosol] → Q [cytosol] + 2 H+ [extracellularC]

148. NADH dehydrogenase (ubiquinone-8 & 4 protons), EC 1.6.5.3
   NADH [cytosol] + 5 H+ [cytosol] + Ubiquinone-8 [cytosol] → NAD [cytosol] + Ubiquinol-8 [cytosol] + 4 H+ [extracellularC]

149. NADH dehydrogenase (methylmenaquinone-7 & 4 protons), EC 1.6.5.3
   NADH [cytosol] + 5 H+ [cytosol] + methylmenaquinone 7 [cytosol] → NAD [cytosol] + methymenaquinol 7 [cytosol] + 4 H+ [extracellularC]

150. NADH dehydrogenase (ubiquinone-8 & 3.5 protons), EC 1.6.5.3
   NADH [cytosol] + 4.5 H+ [cytosol] + Ubiquinone-8 [cytosol] → NAD [cytosol] + Ubiquinol-8 [cytosol] + 3.5 H+ [extracellularC]

151. t_Sulfite
   Sulfite [boundary] ⇌ Sulfite [cytosol]

152. t_Nitrogen
   N2 [boundary] ⇌ N2 [cytosol]